Organism: Candidatus Pseudoramibacter fermentans. Proteins placed by automatic annotation (unreviewed entries).

Sub-pathway: L-valine from pyruvate
Step 1 of 4: acetolactate synthase (EC 2.2.1.6). Genes: ilvB (FRC53_00160, A0A6L5GNS8), ilvN (FRC53_00155, A0A6L5GPC4), ilvB (FRC53_04780, A0A6L5GSC2)
  2 pyruvate + H(+) = (2S)-2-acetolactate + CO2 [RHEA:25249]
Step 2 of 4: ketol-acid reductoisomerase (NADP(+)) (EC 1.1.1.86); ketol-acid reductoisomerase [NAD(P)(+)] (EC 1.1.1.383). Genes: ilvC (FRC53_08085, A0A6L5GSV8)
  (2R)-2,3-dihydroxy-3-methylbutanoate + NADP(+) = (2S)-2-acetolactate + NADPH + H(+) [RHEA:22068]
  (2R,3R)-2,3-dihydroxy-3-methylpentanoate + NADP(+) = (S)-2-ethyl-2-hydroxy-3-oxobutanoate + NADPH + H(+) [RHEA:13493]
Step 3 of 4: dihydroxy-acid dehydratase (EC 4.2.1.9). Genes: ilvD (FRC53_04775, A0A6L5GR56)
  (2R,3R)-2,3-dihydroxy-3-methylpentanoate = (S)-3-methyl-2-oxopentanoate + H2O [RHEA:27694]
  (2R)-2,3-dihydroxy-3-methylbutanoate = 3-methyl-2-oxobutanoate + H2O [RHEA:24809]
Step 4 of 4: branched-chain-amino-acid transaminase (EC 2.6.1.42). Genes: FRC53_08955 (A0A6L5GTW8)
  L-valine + 2-oxoglutarate = 3-methyl-2-oxobutanoate + L-glutamate [RHEA:24813]
  L-leucine + 2-oxoglutarate = 4-methyl-2-oxopentanoate + L-glutamate [RHEA:18321]
  L-isoleucine + 2-oxoglutarate = (S)-3-methyl-2-oxopentanoate + L-glutamate [RHEA:24801]

Pathway: L-valine biosynthesis (amino-acid biosynthesis) in Candidatus Pseudoramibacter fermentans.
